Phospholipid biosynthesis in Trichothermofontia sichuanensis B231

Genome GCF_026240635.1 (Cyanobacteriota); 5 of 8 orthologous groups present.

- PlsC, 1-acyl-sn-glycerol-3-phosphate acyltransferase (COG0204; EC 2.3.1.51): OOK60_RS01125 (WP_315862774.1, 356 aa), OOK60_RS05640 (WP_265903380.1, 212 aa), OOK60_RS11975 (WP_265900730.1, 284 aa), OOK60_RS13055 (WP_265900937.1, 390 aa), OOK60_RS16580 (WP_265901598.1, 213 aa), OOK60_RS16595 (WP_265901601.1, 249 aa)
  a 1-acyl-sn-glycero-3-phosphate + an acyl-CoA = a 1,2-diacyl-sn-glycero-3-phosphate + CoA
- CdsA, CDP-diglyceride synthetase (COG0575; EC 2.7.7.41): OOK60_RS17445 (WP_265904231.1, 287 aa)
  a 1,2-diacyl-sn-glycero-3-phosphate + CTP + H(+) = a CDP-1,2-diacyl-sn-glycerol + diphosphate
- Cls, Phosphatidylserine/phosphatidylglycerophosphate/cardiolipin synthase (COG1502; EC 2.7.8.8): OOK60_RS02190 (WP_265902431.1, 506 aa), OOK60_RS12700 (WP_265900867.1, 183 aa)
  a CDP-1,2-diacyl-sn-glycerol + L-serine = a 1,2-diacyl-sn-glycero-3-phospho-L-serine + CMP + H(+)
- PgsA, Phosphatidylglycerophosphate synthase (COG0558; EC 2.7.8.5): OOK60_RS16590 (WP_265901600.1, 204 aa), OOK60_RS17510 (WP_265901771.1, 192 aa)
  a CDP-1,2-diacyl-sn-glycerol + sn-glycerol 3-phosphate = a 1,2-diacyl-sn-glycero-3-phospho-(1'-sn-glycero-3'-phosphate) + CMP + H(+)
- PgpB, Membrane-associated phospholipid phosphatase (COG0671; EC 3.1.3.27): OOK60_RS04520 (WP_265903057.1, 679 aa)
  a 1,2-diacyl-sn-glycero-3-phospho-(1'-sn-glycero-3'-phosphate) + H2O = a 1,2-diacyl-sn-glycero-3-phospho-(1'-sn-glycerol) + phosphate
Not found in this genome: PlsB (COG2937), Psd (COG0688), PgpA (COG1267)
